Pathway: Acarbose and validamycin biosynthesis - Streptomyces avermitilis
KEGG pathway sma00525
Organism: Streptomyces avermitilis (Prokaryotes > Bacteria > Actinomycetota > Streptomyces)
Genes are placed on KEGG's reference pathway by orthology. The organism may not use every step.
Class: Metabolism > Biosynthesis of other secondary metabolites

## Reactions
- Acarbose => Acarbose 7IV-phosphate. ATP + Acarbose <=> ADP + Acarbose 7IV-phosphate (R11184, EC 2.7.1.187). Catalysed by acarbose 7IV-phosphotransferase: SAVERM_1511.
- D-Glucose 1-phosphate => dTDP-glucose. dTTP + D-Glucose 1-phosphate <=> Diphosphate + dTDP-glucose (R02328, EC 2.7.7.24). Catalysed by glucose-1-phosphate thymidylyltransferase: aveBIII (SAVERM_947).
- dTDP-glucose => dTDP-4-oxo-6-deoxy-D-glucose. dTDP-glucose <=> dTDP-4-oxo-6-deoxy-D-glucose + H2O (R06513, EC 4.2.1.46). Catalysed by dTDP-glucose 4,6-dehydratase: aveBII (SAVERM_946).

## Compounds on the reference map, across all species
D-Glucose 1-phosphate; dTDP-glucose; dTDP-4-amino-4,6-dideoxy-D-glucose; Acarbose; dTDP-4-oxo-6-deoxy-D-glucose; Validamycin A; 2-epi-5-epi-Valiolone; 2-epi-5-epi-Valiolone 7-phosphate; 5-epi-Valiolone 7-phosphate; 5-epi-Valiolone; 2-Keto-5-epi-valiolone; Valienone; Valienone 7-phosphate; Salbostatin; Cetoniacytone A; Validoxylamine A; alpha-D-Sedoheptulopyranose 7-phosphate; Acarbose 7IV-phosphate; 5-epi-Valiolol 7-phosphate; 1-epi-Valienol 7-phosphate; 1,7-Diphospho-1-epi-valienol; NDP-1-epi-valienol 7-phosphate; dTDP-acarviose-7-phosphate; 1-epi-Valienol 1-phosphate; NDP-1-epi-valienol; Salbostatin 6'-phosphate; Validamine 7-phosphate; Validone 7-phosphate; Validoxylamine A 7'-phosphate; 2-Amino-5-epi-valiolone; 2-Aminovalienone; Cetoniacytone B; Validamycin B; Valienol 1-phosphate; GDP-valienol; Valienol 7-phosphate

## Related pathways
- Pentose phosphate pathway; Amino sugar and nucleotide sugar metabolism
